Organism: Rattus norvegicus (translated from human by orthology)
Evidence: text mining, prediction, high-throughput screens or automatic expansion of pathway diagrams; not curated as such by hand

Text-mined or predicted regulation:
Tp53 (Cellular tumor antigen p53) regulates transcription of [this gene product] [PAZAR, DoRothEA confidence D; PMID 21394211]
Transcription factors without a cited paper, each regulates transcription of [this gene product]: A6IQQ6, Irf2 [ReMap, DoRothEA confidence D]; Ets1, Fos, Hnf4a, Tfap2c [PAZAR, DoRothEA confidence D]; Zfp263 [ENCODE-proximal]

Target: Ggps1
Identifier: Q6F596
Protein name: Geranylgeranyl pyrophosphate synthase